Organism: Canis lupus familiaris
Source: Rat Genome Database Pathway Ontology annotations
Evidence codes: ISO sequence orthology

Genes annotated directly: ISO from SMPDB (13):
AADAT, AASS, ACAT1, ALDH7A1, DHTKD1, DLD, DLST, ECHS1, GCDH, HADH, PIPOX, SLC25A2, SLC7A2

Pathway: lysine degradation pathway
Those metabolic reactions involved in the degradation of lysine. In mammals, lysine is metabolized to acetyl-CoA. A derivative of lysine, allysine, is used in the production of elastin and collagen.
Identifier: PW:0000073
Parent terms: is a amino acid metabolic pathway (KEGG)
